Pathway: Starch and sucrose metabolism - Desulfobulbus oralis
KEGG pathway deo00500
Organism: Desulfobulbus oralis (Prokaryotes > Bacteria > Thermodesulfobacteriota > Desulfobulbus)
Genes are placed on KEGG's reference pathway by orthology. The organism may not use every step.
Class: Metabolism > Carbohydrate metabolism

## Glycogen biosynthesis, glucose-1P => glycogen/starch (module M00854, complete in this genome)
(1) D-Glucose 1-phosphate => UDP-glucose. UTP + D-Glucose 1-phosphate <=> Diphosphate + UDP-glucose (R00289, EC 2.7.7.9). Catalysed by UTP--glucose-1-phosphate uridylyltransferase: CAY53_06895.
(2) UDP-glucose => Amylose. Reaction R00292. No gene is listed for this step.
(3) From the substrate of step 1: D-Glucose 1-phosphate => ADP-glucose. ATP + D-Glucose 1-phosphate <=> Diphosphate + ADP-glucose (R00948, EC 2.7.7.27). Catalysed by glucose-1-phosphate adenylyltransferase: CAY53_00770, CAY53_00775.
(4) ADP-glucose => Amylose. ADP-glucose + Amylose <=> ADP + Amylose (R02421, EC 2.4.1.21). Catalysed by starch synthase: CAY53_04610.
(5) Amylose <=> Starch (R02110, EC 2.4.1.18). Catalysed by 1,4-alpha-glucan branching enzyme: CAY53_05135.

## Further reactions
- Starch => Maltodextrin. Starch + n H2O <=> (n+1) Maltodextrin (R11261, EC 3.2.1.68). Catalysed by isoamylase: CAY53_08160.
- Starch => D-Glucose 1-phosphate. Starch + Orthophosphate <=> Amylose + D-Glucose 1-phosphate (R02111, EC 2.4.1.1). Catalysed by glycogen phosphorylase: CAY53_11405; 4-alpha-glucanotransferase: CAY53_06245.
- D-Glucose => D-Glucose 6-phosphate. ATP + D-Glucose <=> ADP + D-Glucose 6-phosphate (R00299, EC 2.7.1.2). Catalysed by glucokinase: CAY53_07485.
- D-Glucose 6-phosphate <=> D-Fructose 6-phosphate (R00771, EC 5.3.1.9). Catalysed by glucose-6-phosphate isomerase: CAY53_04485.
- Maltose => D-Glucose + Amylose. Amylose + n D-Glucose <=> n Maltose (R05196, EC 2.4.1.25). Catalysed by 4-alpha-glucanotransferase: CAY53_06245.
- D-Fructose => D-Fructose 6-phosphate. ATP + D-Fructose <=> ADP + D-Fructose 6-phosphate (R00760, EC 2.7.1.4). Catalysed by fructokinase: CAY53_09000.

## Modules complete in this genome
- Glycogen biosynthesis, glucose-1P => glycogen/starch (M00854)
